A KEGG organism pathway
Organism: Taurinivorans muris (Prokaryotes > Bacteria > Thermodesulfobacteriota > Taurinivorans)
Derived from the reference map by orthology, which does not show that the pathway is active here.

## Reactions
- Hexadecanoic acid <=> Palmitoyl-CoA. ATP + Hexadecanoic acid + CoA <=> AMP + Palmitoyl-CoA + Diphosphate (R01280, EC 6.2.1.3). Catalysed by long-chain-fatty-acid---CoA ligase: JBF11_00015.
- Acyl-carrier protein + Long-chain fatty acid <=> Long-chain acyl-[acyl-carrier protein]. ATP + Long-chain fatty acid + Acyl-carrier protein <=> AMP + Diphosphate + Long-chain acyl-[acyl-carrier protein] (R01406, EC 6.2.1.20). Catalysed by acyl-[acyl-carrier-protein]-phospholipid O-acyltransferase / long-chain-fatty-acid--[acyl-carrier-protein] ligase: JBF11_02925.
- Primary alcohol <=> Aldehyde. Primary alcohol + NAD+ <=> Aldehyde + NADH + H+ (R00623, EC 1.1.1.1). Catalysed by acetaldehyde dehydrogenase / alcohol dehydrogenase: adhE (JBF11_01135).

The pathway described above: Fatty acid degradation - Taurinivorans muris
KEGG pathway tmur00071
Class: Metabolism > Lipid metabolism

## Modules complete in this genome
- beta-Oxidation, acyl-CoA synthesis (M00086)
